Pathway: Secondary bile acid biosynthesis - Halarcobacter ebronensis
KEGG pathway hebr00121
Organism: Halarcobacter ebronensis (Prokaryotes > Bacteria > Campylobacterota > Halarcobacter)
Projected from a reference pathway through KEGG orthologs, so not all of it need apply to this organism.
Class: Metabolism > Lipid metabolism

The secondary bile acids are derived from the primary bile acids by the enzymatic action of intestinal bacteria through the process of deconjugation and dehydroxylation. The secondary bile acids in humans include deoxycholic acid and lithocholic acid, formed from the 7alpha-dehydroxylation of cholic acid and chenodeoxycholic acid, respectively.

Genes
  AEBR_1977: short-chain dehydrogenase/reductase [K00076; EC 1.1.1.159]
